Lysine biosynthesis - Solibaculum mannosilyticum
KEGG pathway sman00300
Organism: Solibaculum mannosilyticum (Prokaryotes > Bacteria > Clostridia > Solibaculum)
Derived from the reference map by orthology, which does not show that the pathway is active here.
Only part of this genome's gene assignments is listed here.
Class: Metabolism > Amino acid metabolism

Lysine biosynthesis, DAP aminotransferase pathway, aspartate => lysine (module M00527, complete in this genome):
(1) L-Aspartate => 4-Phospho-L-aspartate. ATP + L-Aspartate <=> ADP + 4-Phospho-L-aspartate (R00480, EC 2.7.2.4). Catalysed by aspartate kinase: C12CBH8_13200.
(2) 4-Phospho-L-aspartate => L-Aspartate 4-semialdehyde. L-Aspartate 4-semialdehyde + Orthophosphate + NADP+ <=> 4-Phospho-L-aspartate + NADPH + H+ (R02291, EC 1.2.1.11). Catalysed by aspartate-semialdehyde dehydrogenase: asd (C12CBH8_09510).
(3) L-Aspartate 4-semialdehyde => (2S,4S)-4-Hydroxy-2,3,4,5-tetrahydrodipicolinate. L-Aspartate 4-semialdehyde + Pyruvate <=> (2S,4S)-4-Hydroxy-2,3,4,5-tetrahydrodipicolinate + H2O (R10147, EC 4.3.3.7). Catalysed by 4-hydroxy-tetrahydrodipicolinate synthase: dapA1 (C12CBH8_06990), dapA (C12CBH8_09500).
(4) (2S,4S)-4-Hydroxy-2,3,4,5-tetrahydrodipicolinate => 2,3,4,5-Tetrahydrodipicolinate. 2,3,4,5-Tetrahydrodipicolinate + NAD+ + H2O <=> (2S,4S)-4-Hydroxy-2,3,4,5-tetrahydrodipicolinate + NADH + H+ (R04198, EC 1.17.1.8). Catalysed by 4-hydroxy-tetrahydrodipicolinate reductase: dapB (C12CBH8_09490). Alternatively: 2,3,4,5-Tetrahydrodipicolinate + NADP+ + H2O <=> (2S,4S)-4-Hydroxy-2,3,4,5-tetrahydrodipicolinate + NADPH + H+ (R04199, EC 1.17.1.8). Catalysed by 4-hydroxy-tetrahydrodipicolinate reductase: dapB.
(5) 2,3,4,5-Tetrahydrodipicolinate <=> LL-2,6-Diaminoheptanedioate. LL-2,6-Diaminoheptanedioate + 2-Oxoglutarate <=> 2,3,4,5-Tetrahydrodipicolinate + L-Glutamate + H2O (R07613, EC 2.6.1.83). Catalysed by LL-diaminopimelate aminotransferase: C12CBH8_20740.
(6) LL-2,6-Diaminoheptanedioate <=> meso-2,6-Diaminoheptanedioate (R02735, EC 5.1.1.7). Catalysed by diaminopimelate epimerase: dapF (C12CBH8_20730).
(7) meso-2,6-Diaminoheptanedioate => L-Lysine. meso-2,6-Diaminoheptanedioate <=> L-Lysine + CO2 (R00451, EC 4.1.1.20). Catalysed by diaminopimelate decarboxylase: lysA (C12CBH8_17210).

Further reactions:
- 2-Oxoadipate <=> L-2-Aminoadipate. L-2-Aminoadipate + 2-Oxoglutarate <=> 2-Oxoadipate + L-Glutamate (R01939, EC 2.6.1.39). Catalysed by 2-aminoadipate transaminase: C12CBH8_06360.
- N-Succinyl-2-L-amino-6-oxoheptanedioate <=> N-Succinyl-LL-2,6-diaminoheptanedioate. N-Succinyl-LL-2,6-diaminoheptanedioate + 2-Oxoglutarate <=> N-Succinyl-2-L-amino-6-oxoheptanedioate + L-Glutamate (R04475, EC 2.6.1.17). Catalysed by acetylornithine/N-succinyldiaminopimelate aminotransferase: argD (C12CBH8_18250).
- L-2-Amino-6-oxoheptanedioate <=> meso-2,6-Diaminoheptanedioate. meso-2,6-Diaminoheptanedioate + NADP+ + H2O <=> L-2-Amino-6-oxoheptanedioate + Ammonia + NADPH + H+ (R02755, EC 1.4.1.16). Catalysed by diaminopimelate dehydrogenase: C12CBH8_00920.
- meso-2,6-Diaminoheptanedioate => UDP-N-acetylmuramoyl-L-alanyl-gamma-D-glutamyl-meso-2,6-diaminopimelate. ATP + UDP-N-acetylmuramoyl-L-alanyl-D-glutamate + meso-2,6-Diaminoheptanedioate <=> ADP + Orthophosphate + UDP-N-acetylmuramoyl-L-alanyl-gamma-D-glutamyl-meso-2,6-diaminopimelate (R02788, EC 6.3.2.13). Catalysed by UDP-N-acetylmuramoyl-L-alanyl-D-glutamate--2,6-diaminopimelate ligase: murE1 (C12CBH8_15410), murE2 (C12CBH8_21080).
- UDP-N-acetylmuramoyl-L-alanyl-gamma-D-glutamyl-meso-2,6-diaminopimelate => UDP-N-acetylmuramoyl-L-alanyl-D-glutamyl-6-carboxy-L-lysyl-D-alanyl-D-alanine. ATP + UDP-N-acetylmuramoyl-L-alanyl-gamma-D-glutamyl-meso-2,6-diaminopimelate + D-Alanyl-D-alanine <=> ADP + Orthophosphate + UDP-N-acetylmuramoyl-L-alanyl-D-glutamyl-6-carboxy-L-lysyl-D-alanyl-D-alanine (R04617, EC 6.3.2.10). Catalysed by UDP-N-acetylmuramoyl-tripeptide--D-alanyl-D-alanine ligase: murF (C12CBH8_15400).
- L-Homoserine <=> L-Aspartate 4-semialdehyde. L-Homoserine + NAD+ <=> L-Aspartate 4-semialdehyde + NADH + H+ (R01773, EC 1.1.1.3). Catalysed by homoserine dehydrogenase: C12CBH8_13220.
- L-Homoserine <=> L-Aspartate 4-semialdehyde. L-Homoserine + NADP+ <=> L-Aspartate 4-semialdehyde + NADPH + H+ (R01775, EC 1.1.1.3). Catalysed by homoserine dehydrogenase: C12CBH8_13220.

Modules complete in this genome:
- Lysine biosynthesis, DAP dehydrogenase pathway, aspartate => lysine (M00526)
- Lysine biosynthesis, DAP aminotransferase pathway, aspartate => lysine (M00527)
